Unassigned in Bacteroides stercoris ERR1204039
Subsystem of AGORA2 Bacteroides stercoris ERR1204039, a genome-scale metabolic model of Bacteroides stercoris ERR1204039, version 2.01. It holds 4 reactions and 6 genes.

1. Oxaloacetate Decarboxylase, EC 1.1.1.38, 1.1.1.40, 4.1.1.-, 4.1.1.3
   proton + Oxaloacetate => Carbon dioxide + Pyruvate  (cytosol)
   Genes: ERR1204039.contigs.RAST.CDS.2988 or (ERR1204039.contigs.RAST.CDS.1052 or ERR1204039.contigs.RAST.CDS.2989) or ERR1204039.contigs.RAST.CDS.2990

2. ATP:(R)-Glycerate 3-Phosphotransferase Ec:2.7.1.31
   ATP + D-glycerate => 3-Phospho-D-glycerate + ADP + proton  (cytosol)
   Genes: ERR1204039.contigs.RAST.CDS.1086

3. Isocitrate:NADP+ Oxidoreductase (Decarboxylating) Ec:1.1.1.42
   Isocitrate + Nicotinamide adenine dinucleotide phosphate <=> oxalatosuccinate(3-) + proton + Nicotinamide adenine dinucleotide phosphate - reduced  (cytosol)
   Genes: ERR1204039.contigs.RAST.CDS.2406

4. Oxalosuccinate:NADP+ Oxidoreductase (Decarboxylating) Ec:1.1.1.42
   oxalatosuccinate(3-) + proton => 2-Oxoglutarate + Carbon dioxide  (cytosol)
   Genes: ERR1204039.contigs.RAST.CDS.2406